Organism: Selaginella moellendorffii
Source: MapMan bin assignment (PLAZA 5.0)

Genes assigned to this bin (2):
- SMO145G0246
- SMO239G0133

MapMan bin: Enzyme classification > EC_1 oxidoreductases > EC_1.8 oxidoreductase acting on sulfur group of donor
Identifier: 50.1.8
Parent bin: Enzyme classification > EC_1 oxidoreductases
